Gut microbiome atlas model msp_1861: Pantothenate and CoA biosynthesis
Organism: unclassified Fusobacterium (metagenomic species pangenome msp_1861)
7 reactions.
The model file names no subsystems; reactions are grouped by the subsystem or pathway that their identifiers have in BiGG, VMH, KEGG or MetaCyc, so a group may be only a fragment of its pathway.

1. ATP:pantothenate 4'-phosphotransferase (rxn02128), EC 2.7.1.33, 2.7.1.34
   ATP + Pantetheine → ADP + Phosphopantetheine  (cytosol)

2. ATP:pantetheine-4'-phosphate adenylyltransferase (rxn02175), EC 2.7.7.3
   ATP + Phosphopantetheine ⇌ PPi + Dephospho-CoA  (cytosol)

3. ATP:dephospho-CoA 3'-phosphotransferase (rxn00100), EC 2.7.1.24
   ATP + Dephospho-CoA → ADP + CoA  (cytosol)

4. ATP:pantothenate 4'-phosphotransferase (rxn03047), EC 2.7.1.33
   ATP + N-Pantothenoylcysteine ⇌ ADP + (R)-4'-Phosphopantothenoyl-L-cysteine  (cytosol)

5. N-[(R)-4'-Phosphopantothenoyl]-L-cysteine carboxy-lyase (rxn02341), EC 4.1.1.36
   H+ + (R)-4'-Phosphopantothenoyl-L-cysteine → CO2 + Phosphopantetheine  (cytosol)

6. CoA:apo-[acyl-carrier-protein] pantetheinephosphotransferase (rxn06023), EC 2.7.8.7
   CoA + apo-ACP → Adenosine 3-5-bisphosphate + ACP  (cytosol)

7. ATP:pantothenate 4'-phosphotransferase (rxn12510), EC 2.7.1.33
   ATP + PAN → ADP + 4-phosphopantothenate  (cytosol)